Organism: Providencia alcalifaciens DSM 30120. Proteins placed by automatic annotation (unreviewed entries).

Sub-pathway: D-ribose 5-phosphate from beta-D-ribopyranose
Step 1 of 2: D-ribose pyranase (EC 5.4.99.62). Genes: rbsD (PROVALCAL_03755, B6XK47)
  beta-D-ribopyranose = beta-D-ribofuranose [RHEA:25432]
Step 2 of 2: ribokinase (EC 2.7.1.15). Genes: rbsK (PROVALCAL_03759, B6XK51)
  D-ribose + ATP = D-ribose 5-phosphate + ADP + H(+) [RHEA:13697]

Not placed at a step:
Member: deoxyribokinase (EC 2.7.1.229). Genes: rbsK (PROVALCAL_01341, B6XDB9)
  2-deoxy-D-ribose + ATP = 2-deoxy-D-ribose 5-phosphate + ADP + H(+) [RHEA:30871]

Pathway: D-ribose degradation (carbohydrate metabolism) in Providencia alcalifaciens DSM 30120.
